XMP biosynthesis via de novo pathway in Maribacter arcticus

Class: Purine metabolism. Proteins placed by automatic annotation (unreviewed entries).

Sub-pathway: XMP from IMP
Step 1 of 1: IMP dehydrogenase (EC 1.1.1.205). Genes: guaB (SAMN05660866_00412, A0A1T4ZWV8)
  IMP + NAD(+) + H2O = XMP + NADH + H(+) [RHEA:11708]
